Acarbose and validamycin biosynthesis - Gracilibacillus salitolerans
KEGG pathway grc00525
Organism: Gracilibacillus salitolerans (Prokaryotes > Bacteria > Bacilli > Gracilibacillus)
Projected from a reference pathway through KEGG orthologs, so not all of it need apply to this organism.
Class: Metabolism > Biosynthesis of other secondary metabolites

Reactions:
D-Glucose 1-phosphate => dTDP-glucose. dTTP + D-Glucose 1-phosphate <=> Diphosphate + dTDP-glucose (R02328, EC 2.7.7.24). Catalysed by glucose-1-phosphate thymidylyltransferase: GI584_20130, rfbA (GI584_08510).
dTDP-glucose => dTDP-4-oxo-6-deoxy-D-glucose. dTDP-glucose <=> dTDP-4-oxo-6-deoxy-D-glucose + H2O (R06513, EC 4.2.1.46). Catalysed by dTDP-glucose 4,6-dehydratase: rfbB (GI584_08515).

Compounds on the reference map, across all species:
D-Glucose 1-phosphate; dTDP-glucose; dTDP-4-amino-4,6-dideoxy-D-glucose; Acarbose; dTDP-4-oxo-6-deoxy-D-glucose; Validamycin A; 2-epi-5-epi-Valiolone; 2-epi-5-epi-Valiolone 7-phosphate; 5-epi-Valiolone 7-phosphate; 5-epi-Valiolone; 2-Keto-5-epi-valiolone; Valienone; Valienone 7-phosphate; Salbostatin; Cetoniacytone A; Validoxylamine A; alpha-D-Sedoheptulopyranose 7-phosphate; Acarbose 7IV-phosphate; 5-epi-Valiolol 7-phosphate; 1-epi-Valienol 7-phosphate; 1,7-Diphospho-1-epi-valienol; NDP-1-epi-valienol 7-phosphate; dTDP-acarviose-7-phosphate; 1-epi-Valienol 1-phosphate; NDP-1-epi-valienol; Salbostatin 6'-phosphate; Validamine 7-phosphate; Validone 7-phosphate; Validoxylamine A 7'-phosphate; 2-Amino-5-epi-valiolone; 2-Aminovalienone; Cetoniacytone B; Validamycin B; Valienol 1-phosphate; GDP-valienol; Valienol 7-phosphate

Related pathways:
Pentose phosphate pathway; Amino sugar and nucleotide sugar metabolism
